Organism: Populus trichocarpa
Source: PoplarCyc Gramene table (computationally predicted pathway/genome database)

Steps:
1. linoleate + dioxygen + a reduced two electron carrier => crepenynate + H2O + an oxidized electron carrier (EC 1.14.99.33)
   enzyme: Δ12-fatty acid dehydrogenase, encoded by GDPS-47120, GDPS-49093, GDPS-49687, GDPS-53418, GDPS-53148, GDPS-51460, GDPS-51784, GDPS-51082, GDPS-49092, GDPS-53281, GDPS-45706

Genes (11): GDPS-47120, GDPS-49093, GDPS-49687, GDPS-53418, GDPS-53148, GDPS-51460, GDPS-51784, GDPS-51082, GDPS-49092, GDPS-53281, GDPS-45706

The pathway described above is: crepenynic acid biosynthesis

Identifier: PWY-6013
Synonyms: crepenynic acid biosynthesis
Pathway class: Fatty Acid Containing acetylenic bond Biosynthesis; Polyunsaturated Fatty Acid Biosynthesis
Expected taxonomic range: Fungi; Viridiplantae
Expected taxonomic range: Viridiplantae
References: PMID 9572738

Summary (from the reference record of this pathway):
Crepenynic acid is an unusual fatty acid containing a triple bond, acetylenic bond. It was found in high concentration (70%) in Crepis alpina seed oil. Crepenynic acid can be converted by alkali isomerization to 8,10,12-octadecatrienoic acid and C18 cyclohexadiene monocarboxylic acid, which are valuable in high quality coatings lubricants production.
